Organism: Paenibacillus popilliae ATCC 14706. Proteins placed by automatic annotation (unreviewed entries).

Sub-pathway: dUMP from dCTP (dUTP route)
Step 2 of 2: dUTP diphosphatase (EC 3.6.1.23). Genes: dut (PPOP_2550, M9M6M5)
  dUTP + H2O = dUMP + diphosphate + H(+) [RHEA:10248]

Pathway: dUMP biosynthesis (pyrimidine metabolism) in Paenibacillus popilliae ATCC 14706.
